One subsystem of Gut microbiome atlas model msp_1194, a genome-scale metabolic model of unclassified Lachnoclostridium (metagenomic species pangenome msp_1194): 3 reactions.
The model file names no subsystems; reactions are grouped by the subsystem or pathway that their identifiers have in BiGG, VMH, KEGG or MetaCyc, so a group may be only a fragment of its pathway.

1. 3'-Phospho-5'-adenylyl sulfate 3'(2')-phosphohydrolase, EC 3.1.3.7
   H2O + 3-phosphoadenylylsulfate → Phosphate + H+ + APS  (cytosol)

2. Sulfite:oxygen oxidoreductase, EC 1.8.3.1
   H2O + O2 + Sulfite → H2O2 + Sulfate + H+  (cytosol)

3. hydrogen-sulfide:NADP+ oxidoreductase, EC 1.8.1.2, 1.8.2.2
   3 NADPH + 4 H+ + Sulfite → 3 H2O + 3 NADP + H2S  (cytosol)

Subsystem: Sulfur metabolism